L-proline biosynthesis in Diaporthe ampelina

Class: Amino-acid biosynthesis. Proteins placed by automatic annotation (unreviewed entries).

Sub-pathway: L-glutamate 5-semialdehyde from L-glutamate
Step 2 of 2: glutamate-5-semialdehyde dehydrogenase (EC 1.2.1.41). Genes: UCDDA912_g07625 (A0A0G2FE54)
  L-glutamate 5-semialdehyde + phosphate + NADP(+) = L-glutamyl 5-phosphate + NADPH + H(+) [RHEA:19541]

Sub-pathway: L-glutamate 5-semialdehyde from L-ornithine
Step 1 of 1: ornithine aminotransferase (EC 2.6.1.13). Genes: UCDDA912_g06588 (A0A0G2HZZ5)
  a 2-oxocarboxylate + L-ornithine = L-glutamate 5-semialdehyde + an L-alpha-amino acid [RHEA:13877]

Sub-pathway: L-proline from L-glutamate 5-semialdehyde
Step 1 of 1: pyrroline-5-carboxylate reductase (EC 1.5.1.2). Genes: UCDDA912_g02188 (A0A0G2HSC4)
  L-proline + NADP(+) = (S)-1-pyrroline-5-carboxylate + NADPH + 2 H(+) [RHEA:14109]
